Primary immunodeficiency - Camelus ferus (Wild Bactrian camel)
KEGG pathway cfr05340
Organism: Camelus ferus (Wild Bactrian camel) (Eukaryotes > Animals > Mammals > Artiodactyla)
Projected from a reference pathway through KEGG orthologs, so not all of it need apply to this organism.
Class: Human Diseases > Immune disease

Genes
ADA (102512829): adenosine deaminase isoform X2 [K01488; EC 3.5.4.4]
CD40 (102510463): tumor necrosis factor receptor superfamily member 5 isoform X1 [K03160]
CD40LG (102520018): CD40 ligand [K03161]
UNG (102515387): uracil-DNA glycosylase [K03648; EC 3.2.2.27]
IL7R (102515501): interleukin-7 receptor subunit alpha isoform X1 [K05072]
TNFRSF13B (102504283): tumor necrosis factor receptor superfamily member 13B isoform X1 [K05150]
TNFRSF13C (102520865): tumor necrosis factor receptor superfamily member 13C isoform X1 [K05151]
TAP1 (102506212): antigen peptide transporter 1 [K05653; EC 7.4.2.14]
TAP2 (102519383): antigen peptide transporter 2 [K05654; EC 7.4.2.14]
LCK (102507741): tyrosine-protein kinase Lck isoform X1 [K05856; EC 2.7.10.2]
CD3D (102505672): T-cell surface glycoprotein CD3 delta chain [K06450]
CD3E (102518964): T-cell surface glycoprotein CD3 epsilon chain [K06451]
CD4 (102506854): T-cell surface glycoprotein CD4 [K06454]
CD8A (102503671): T-cell surface glycoprotein CD8 alpha chain [K06458]
CD8B (102524436): T-cell surface glycoprotein CD8 beta chain [K06459]
CD19 (102506736): LOW QUALITY PROTEIN: B-lymphocyte antigen CD19 [K06465]
PTPRC (102505369): LOW QUALITY PROTEIN: receptor-type tyrosine-protein phosphatase C [K06478; EC 3.1.3.48]
CD79A (102517490): B-cell antigen receptor complex-associated protein alpha chain isoform X2 [K06506]
ICOS (102509318): inducible T-cell costimulator [K06713]
IKBKG (102519782): NF-kappa-B essential modulator isoform X1 [K07210]
102509559: tyrosine-protein kinase ZAP-70 isoform X1 [K07360; EC 2.7.10.2]
BTK (102521853): tyrosine-protein kinase BTK [K07370; EC 2.7.10.2]
BLNK (102504533): B-cell linker protein [K07371]
CIITA (102511845): MHC class II transactivator isoform X2 [K08060; EC 2.7.11.1]
RFX5 (102518041): regulatory factor X 5 [K08061]
RFXANK (102505204): regulatory factor X-associated ankyrin-containing protein [K08062]
RFXAP (102520757): regulatory factor X-associated protein [K08063]
AIRE (102517327): autoimmune regulator [K10603]
RAG1 (102519940): V(D)J recombination-activating protein 1 [K10628; EC 2.3.2.27]
DCLRE1C (102521611): DNA cross-link repair 1C protein [K10887; EC 3.1.-.-]
RAG2 (102519710): recombination-activating protein 2 [K10988]
AICDA (102517000): single-stranded DNA cytosine deaminase [K10989; EC 3.5.4.38]
JAK3 (102503866): tyrosine-protein kinase JAK3 [K11218; EC 2.7.10.2]
ORAI1 (102503461): calcium release-activated calcium channel protein 1 [K16056]
